EMBL GEMs Gulosibacter molinativorax DSM 13485: TCA cycle
Organism: Gulosibacter molinativorax DSM 13485
3 reactions and 3 genes.
The model file names no subsystems; reactions are grouped by the subsystem or pathway that their identifiers have in BiGG, VMH, KEGG or MetaCyc, so a group may be only a fragment of its pathway.

reaction | equation | compartment | EC | gene rule | PMID
Pyruvate carboxylase | ATP + Bicarbonate + Pyruvate -> ADP + H+ + Oxaloacetate + Phosphate | cytosol | 6.4.1.1 | WP_026935997.1 or WP_026936057.1 or WP_035733086.1 | -
Pyruvate dehydrogenase (dihydrolipoamide dehydrogenase) reversible | Nicotinamide adenine dinucleotide + Dihydrolipoamide -> H+ + Nicotinamide adenine dinucleotide - reduced + Lipoamide | cytosol | 1.8.1.4 | - | -
Oxoglutarate dehydrogenase (lipoamide) | 2-Oxoglutarate + H+ + Lipoamide <-> CO2 + S Succinyldihydrolipoamide | cytosol | 1.2.4.2 | - | -

Genes: WP_026935997.1, WP_026936057.1, WP_035733086.1